# Biosynthesis of unsaturated fatty acids - Macaca thibetana thibetana (Pere David's macaque)
KEGG pathway mthb01040
Organism: Macaca thibetana thibetana (Pere David's macaque) (Eukaryotes > Animals > Mammals > Primates)
Genes are placed on KEGG's reference pathway by orthology. The organism may not use every step.
Class: Metabolism > Lipid metabolism

[beta-Oxidation, peroxisome, VLCFA (module M00861, complete in this genome)]
(1) (6Z,9Z,12Z,15Z,18Z,21Z)-Tetracosahexaenoyl-CoA => (2E,6Z,9Z,12Z,15Z,18Z,21Z)-Tetracosaheptaenoyl-CoA. (6Z,9Z,12Z,15Z,18Z,21Z)-Tetracosahexaenoyl-CoA + Oxygen <=> (2E,6Z,9Z,12Z,15Z,18Z,21Z)-Tetracosaheptaenoyl-CoA + Hydrogen peroxide (R07934, EC 1.3.3.6). Catalysed by acyl-CoA oxidase: ACOX1 (126939186), ACOX3 (126955490).
(2) (2E,6Z,9Z,12Z,15Z,18Z,21Z)-Tetracosaheptaenoyl-CoA => (3R,6Z,9Z,12Z,15Z,18Z,21Z)-3-Hydroxytetracosahexaenoyl-CoA. (3R,6Z,9Z,12Z,15Z,18Z,21Z)-3-Hydroxytetracosahexaenoyl-CoA <=> (2E,6Z,9Z,12Z,15Z,18Z,21Z)-Tetracosaheptaenoyl-CoA + H2O (R07935, EC 4.2.1.119). Catalysed by (3R)-3-hydroxyacyl-CoA dehydrogenase / 3a,7a,12a-trihydroxy-5b-cholest-24-enoyl-CoA hydratase / enoyl-CoA hydratase 2: HSD17B4 (126957048).
(3) (3R,6Z,9Z,12Z,15Z,18Z,21Z)-3-Hydroxytetracosahexaenoyl-CoA => (6Z,9Z,12Z,15Z,18Z,21Z)-3-Oxotetracosahexaenoyl-CoA. (3R,6Z,9Z,12Z,15Z,18Z,21Z)-3-Hydroxytetracosahexaenoyl-CoA + NAD+ <=> (6Z,9Z,12Z,15Z,18Z,21Z)-3-Oxotetracosahexaenoyl-CoA + NADH + H+ (R07936, EC 1.1.1.-). Catalysed by (3R)-3-hydroxyacyl-CoA dehydrogenase / 3a,7a,12a-trihydroxy-5b-cholest-24-enoyl-CoA hydratase / enoyl-CoA hydratase 2: HSD17B4.
(4) (6Z,9Z,12Z,15Z,18Z,21Z)-3-Oxotetracosahexaenoyl-CoA => (4Z,7Z,10Z,13Z,16Z,19Z)-Docosahexaenoyl-CoA. (4Z,7Z,10Z,13Z,16Z,19Z)-Docosahexaenoyl-CoA + Acetyl-CoA <=> CoA + (6Z,9Z,12Z,15Z,18Z,21Z)-3-Oxotetracosahexaenoyl-CoA (R07937, EC 2.3.1.16, 2.3.1.176). Catalysed by acetyl-CoA acyltransferase 1: ACAA1 (126948483); sterol carrier protein 2: SCP2 (126962264).
(5) New starting compound: (6Z,9Z,12Z,15Z,18Z)-Tetracosapentaenoyl-CoA => (2E,6Z,9Z,12Z,15Z,18Z)-Tetracosahexaenoyl-CoA. (6Z,9Z,12Z,15Z,18Z)-Tetracosapentaenoyl-CoA + Oxygen <=> (2E,6Z,9Z,12Z,15Z,18Z)-Tetracosahexaenoyl-CoA + Hydrogen peroxide (R07950, EC 1.3.3.6). Catalysed by acyl-CoA oxidase: ACOX1, ACOX3.
(6) (2E,6Z,9Z,12Z,15Z,18Z)-Tetracosahexaenoyl-CoA => (3R,6Z,9Z,12Z,15Z,18Z)-3-Hydroxytetracosapentaenoyl-CoA. (3R,6Z,9Z,12Z,15Z,18Z)-3-Hydroxytetracosapentaenoyl-CoA <=> (2E,6Z,9Z,12Z,15Z,18Z)-Tetracosahexaenoyl-CoA + H2O (R07951, EC 4.2.1.119). Catalysed by (3R)-3-hydroxyacyl-CoA dehydrogenase / 3a,7a,12a-trihydroxy-5b-cholest-24-enoyl-CoA hydratase / enoyl-CoA hydratase 2: HSD17B4.
(7) (3R,6Z,9Z,12Z,15Z,18Z)-3-Hydroxytetracosapentaenoyl-CoA => (6Z,9Z,12Z,15Z,18Z)-3-Oxotetracosapentaenoyl-CoA. (3R,6Z,9Z,12Z,15Z,18Z)-3-Hydroxytetracosapentaenoyl-CoA + NAD+ <=> (6Z,9Z,12Z,15Z,18Z)-3-Oxotetracosapentaenoyl-CoA + NADH + H+ (R07952, EC 1.1.1.-). Catalysed by (3R)-3-hydroxyacyl-CoA dehydrogenase / 3a,7a,12a-trihydroxy-5b-cholest-24-enoyl-CoA hydratase / enoyl-CoA hydratase 2: HSD17B4.
(8) (6Z,9Z,12Z,15Z,18Z)-3-Oxotetracosapentaenoyl-CoA => (4Z,7Z,10Z,13Z,16Z)-Docosapentaenoyl-CoA. (4Z,7Z,10Z,13Z,16Z)-Docosapentaenoyl-CoA + Acetyl-CoA <=> CoA + (6Z,9Z,12Z,15Z,18Z)-3-Oxotetracosapentaenoyl-CoA (R07953, EC 2.3.1.16, 2.3.1.176). Catalysed by acetyl-CoA acyltransferase 1: ACAA1; sterol carrier protein 2: SCP2.

[Further reactions]
- (4Z,7Z,10Z,13Z,16Z,19Z)-Docosahexaenoyl-CoA => (4Z,7Z,10Z,13Z,16Z,19Z)-Docosahexaenoic acid. (4Z,7Z,10Z,13Z,16Z,19Z)-Docosahexaenoyl-CoA + H2O <=> CoA + (4Z,7Z,10Z,13Z,16Z,19Z)-Docosahexaenoic acid (R08180, EC 3.1.2.2). Catalysed by acyl-coenzyme A thioesterase 1/2/4: 126959533, ACOT4 (126959538).
- Palmitoyl-CoA => Hexadecanoic acid. Palmitoyl-CoA + H2O <=> CoA + Hexadecanoic acid (R01274, EC 3.1.2.2). Catalysed by acyl-coenzyme A thioesterase 1/2/4: 126959533, ACOT4; acyl-coenzyme A thioesterase 7: ACOT7 (126952575).
- Palmitoyl-CoA => 3-Oxostearoyl-CoA + CO2 + CoA. Malonyl-CoA + Palmitoyl-CoA <=> 3-Oxostearoyl-CoA + CoA + CO2 (R07758, EC 2.3.1.199). Catalysed by elongation of very long chain fatty acids protein 6: ELOVL6 (126954944).
- 3-Oxostearoyl-CoA + NADPH + H+ => NADP+ + 3-Hydroxyoctadecanoyl-CoA. 3-Oxostearoyl-CoA + NADPH + H+ <=> 3-Hydroxyoctadecanoyl-CoA + NADP+ (R07759, EC 1.1.1.330). Catalysed by 17beta-estradiol 17-dehydrogenase / very-long-chain 3-oxoacyl-CoA reductase: HSD17B12 (126935987).
- 3-Hydroxyoctadecanoyl-CoA => (2E)-Octadecenoyl-CoA. 3-Hydroxyoctadecanoyl-CoA <=> (2E)-Octadecenoyl-CoA + H2O (R07760, EC 4.2.1.134). Catalysed by very-long-chain (3R)-3-hydroxyacyl-CoA dehydratase: HACD4 (126937701), HACD2 (126949180), HACD3 (126957979), HACD1 (126963242).
- NADPH + H+ + (2E)-Octadecenoyl-CoA => Stearoyl-CoA. (2E)-Octadecenoyl-CoA + NADPH + H+ <=> Stearoyl-CoA + NADP+ (R07761, EC 1.3.1.93). Catalysed by very-long-chain enoyl-CoA reductase: TECR (126942432).
- Stearoyl-CoA => Oleoyl-CoA. Stearoyl-CoA + 2 Ferrocytochrome b5 + Oxygen + 2 H+ <=> Oleoyl-CoA + 2 Ferricytochrome b5 + 2 H2O (R02222, EC 1.14.19.1). Catalysed by stearoyl-CoA desaturase (Delta-9 desaturase): 126950829, SCD5 (126954563), SCD (126963075).
- Oleoyl-CoA => (9Z)-Octadecenoic acid. Oleoyl-CoA + H2O <=> CoA + (9Z)-Octadecenoic acid (R08176, EC 3.1.2.2). Catalysed by acyl-coenzyme A thioesterase 1/2/4: 126959533, ACOT4; acyl-coenzyme A thioesterase 7: ACOT7.
- Linoleoyl-CoA => gamma-Linolenoyl-CoA. Linoleoyl-CoA + 2 Ferrocytochrome b5 + Oxygen + 2 H+ <=> gamma-Linolenoyl-CoA + 2 Ferricytochrome b5 + 2 H2O (R03814, EC 1.14.19.3). Catalysed by acyl-CoA 6-desaturase (Delta-6 desaturase): FADS2 (126935474).
- gamma-Linolenoyl-CoA => (6Z,9Z,12Z)-Octadecatrienoic acid. gamma-Linolenoyl-CoA + H2O <=> CoA + (6Z,9Z,12Z)-Octadecatrienoic acid (R08181, EC 3.1.2.2). Catalysed by acyl-coenzyme A thioesterase 1/2/4: 126959533, ACOT4; acyl-coenzyme A thioesterase 7: ACOT7.
- Linoleoyl-CoA => Linoleate. Linoleoyl-CoA + H2O <=> CoA + Linoleate (R08177, EC 3.1.2.2). Catalysed by acyl-coenzyme A thioesterase 1/2/4: 126959533, ACOT4; acyl-coenzyme A thioesterase 7: ACOT7.
- (9Z,12Z,15Z)-Octadecatrienoyl-CoA => (6Z,9Z,12Z,15Z)-Octadecatetraenoyl-CoA. (9Z,12Z,15Z)-Octadecatrienoyl-CoA + 2 Ferrocytochrome b5 + Oxygen + 2 H+ <=> (6Z,9Z,12Z,15Z)-Octadecatetraenoyl-CoA + 2 Ferricytochrome b5 + 2 H2O (R07933, EC 1.14.19.3). Catalysed by acyl-CoA 6-desaturase (Delta-6 desaturase): FADS2.
- (9Z,12Z,15Z)-Octadecatrienoyl-CoA => (9Z,12Z,15Z)-Octadecatrienoic acid. (9Z,12Z,15Z)-Octadecatrienoyl-CoA + H2O <=> CoA + (9Z,12Z,15Z)-Octadecatrienoic acid (R08178, EC 3.1.2.2). Catalysed by acyl-coenzyme A thioesterase 1/2/4: 126959533, ACOT4; acyl-coenzyme A thioesterase 7: ACOT7.
- Oleoyl-CoA => (6Z,9Z)-Octadecadienoyl-CoA. Oleoyl-CoA + 2 Ferrocytochrome b5 + Oxygen + 2 H+ <=> (6Z,9Z)-Octadecadienoyl-CoA + 2 Ferricytochrome b5 + 2 H2O (R12167, EC 1.14.19.3). Catalysed by acyl-CoA 6-desaturase (Delta-6 desaturase): FADS2.
- Stearoyl-CoA => Octadecanoic acid. Stearoyl-CoA + H2O <=> CoA + Octadecanoic acid (R08174, EC 3.1.2.2). Catalysed by acyl-coenzyme A thioesterase 1/2/4: 126959533, ACOT4; acyl-coenzyme A thioesterase 7: ACOT7.
- Eicosanoyl-CoA => Icosanoic acid. Eicosanoyl-CoA + H2O <=> CoA + Icosanoic acid (R08175, EC 3.1.2.2). Catalysed by acyl-coenzyme A thioesterase 1/2/4: 126959533, ACOT4.
- (9Z,12Z,15Z,18Z,21Z)-Tetracosapentaenoyl-CoA => (6Z,9Z,12Z,15Z,18Z,21Z)-Tetracosahexaenoyl-CoA. (9Z,12Z,15Z,18Z,21Z)-Tetracosapentaenoyl-CoA + 2 Ferrocytochrome b5 + Oxygen + 2 H+ <=> (6Z,9Z,12Z,15Z,18Z,21Z)-Tetracosahexaenoyl-CoA + 2 Ferricytochrome b5 + 2 H2O (R11110, EC 1.14.19.3). Catalysed by acyl-CoA 6-desaturase (Delta-6 desaturase): FADS2.
- (9Z,12Z,15Z,18Z)-Tetracosatetraenoyl-CoA => (6Z,9Z,12Z,15Z,18Z)-Tetracosapentaenoyl-CoA. (9Z,12Z,15Z,18Z)-Tetracosatetraenoyl-CoA + 2 Ferrocytochrome b5 + Oxygen + 2 H+ <=> (6Z,9Z,12Z,15Z,18Z)-Tetracosapentaenoyl-CoA + 2 Ferricytochrome b5 + 2 H2O (R11111, EC 1.14.19.3). Catalysed by acyl-CoA 6-desaturase (Delta-6 desaturase): FADS2.
- Icosenoyl-CoA => (8Z,11Z)-Icosadienoyl-CoA. Icosenoyl-CoA + 2 Ferrocytochrome b5 + Oxygen + 2 H+ <=> (8Z,11Z)-Icosadienoyl-CoA + 2 Ferricytochrome b5 + 2 H2O (R12168, EC 1.14.19.3). Catalysed by acyl-CoA 6-desaturase (Delta-6 desaturase): FADS2.
- (8Z,11Z)-Icosadienoyl-CoA => (5Z,8Z,11Z)-Icosatrienoyl-CoA. (8Z,11Z)-Icosadienoyl-CoA + 2 Ferrocytochrome b5 + Oxygen + 2 H+ <=> (5Z,8Z,11Z)-Icosatrienoyl-CoA + 2 Ferricytochrome b5 + 2 H2O (R12169, EC 1.14.19.44). Catalysed by acyl-CoA (8-3)-desaturase (Delta-5 desaturase): FADS1 (126935470).
- (11Z,14Z,17Z)-Icosatrienoyl-CoA => (8Z,11Z,14Z,17Z)-Icosatetraenoyl-CoA. (11Z,14Z,17Z)-Icosatrienoyl-CoA + 2 Ferrocytochrome b5 + Oxygen + 2 H+ <=> (8Z,11Z,14Z,17Z)-Icosatetraenoyl-CoA + 2 Ferricytochrome b5 + 2 H2O (R12170, EC 1.14.19.3). Catalysed by acyl-CoA 6-desaturase (Delta-6 desaturase): FADS2.
- (8Z,11Z,14Z,17Z)-Icosatetraenoyl-CoA => (5Z,8Z,11Z,14Z,17Z)-Icosapentaenoyl-CoA. (8Z,11Z,14Z,17Z)-Icosatetraenoyl-CoA + 2 Ferrocytochrome b5 + Oxygen + 2 H+ <=> (5Z,8Z,11Z,14Z,17Z)-Icosapentaenoyl-CoA + 2 Ferricytochrome b5 + 2 H2O (R11060, EC 1.14.19.44). Catalysed by acyl-CoA (8-3)-desaturase (Delta-5 desaturase): FADS1.
- (5Z,8Z,11Z,14Z,17Z)-Icosapentaenoyl-CoA => (5Z,8Z,11Z,14Z,17Z)-Icosapentaenoic acid. (5Z,8Z,11Z,14Z,17Z)-Icosapentaenoyl-CoA + H2O <=> CoA + (5Z,8Z,11Z,14Z,17Z)-Icosapentaenoic acid (R08179, EC 3.1.2.2). Catalysed by acyl-coenzyme A thioesterase 1/2/4: 126959533, ACOT4.
- (11Z,14Z)-Icosadienoyl-CoA => 8,11,14-Eicosatrienoyl-CoA. (11Z,14Z)-Icosadienoyl-CoA + 2 Ferrocytochrome b5 + Oxygen + 2 H+ <=> 8,11,14-Eicosatrienoyl-CoA + 2 Ferricytochrome b5 + 2 H2O (R12171, EC 1.14.19.3). Catalysed by acyl-CoA 6-desaturase (Delta-6 desaturase): FADS2.
- 8,11,14-Eicosatrienoyl-CoA => Dihomo-gamma-linolenate. 8,11,14-Eicosatrienoyl-CoA + H2O <=> CoA + Dihomo-gamma-linolenate (R08182, EC 3.1.2.2). Catalysed by acyl-coenzyme A thioesterase 1/2/4: 126959533, ACOT4.
- 8,11,14-Eicosatrienoyl-CoA => Arachidonyl-CoA. 8,11,14-Eicosatrienoyl-CoA + 2 Ferrocytochrome b5 + Oxygen + 2 H+ <=> Arachidonyl-CoA + 2 Ferricytochrome b5 + 2 H2O (R11059, EC 1.14.19.44). Catalysed by acyl-CoA (8-3)-desaturase (Delta-5 desaturase): FADS1.
- Arachidonyl-CoA => Arachidonate. Arachidonyl-CoA + H2O <=> CoA + Arachidonate (R08183, EC 3.1.2.2). Catalysed by acyl-coenzyme A thioesterase 1/2/4: 126959533, ACOT4.
- Palmitoyl-CoA => Sapienoyl-CoA. Palmitoyl-CoA + 2 Ferrocytochrome b5 + Oxygen + 2 H+ <=> Sapienoyl-CoA + 2 Ferricytochrome b5 + 2 H2O (R12172, EC 1.14.19.3). Catalysed by acyl-CoA 6-desaturase (Delta-6 desaturase): FADS2.
- Palmitoyl-CoA => Palmitoleoyl-CoA. Palmitoyl-CoA + 2 Ferrocytochrome b5 + Oxygen + 2 H+ <=> Palmitoleoyl-CoA + 2 Ferricytochrome b5 + 2 H2O (R12173, EC 1.14.19.1). Catalysed by stearoyl-CoA desaturase (Delta-9 desaturase): 126950829, SCD5, SCD.

[Other genes on the map]
- BAAT (126937773): bile acid-CoA:amino acid N-acyltransferase [K00659; EC 2.3.1.65, 3.1.2.27, 3.1.2.2]
- ELOVL5 (126953686): elongation of very long chain fatty acids protein 5 [K10244; EC 2.3.1.199]
- ELOVL2 (126953875): elongation of very long chain fatty acids protein 2 [K10205; EC 2.3.1.199]
- ELOVL4 (126953904): elongation of very long chain fatty acids protein 4 [K10249; EC 2.3.1.199]
- ELOVL7 (126956993): elongation of very long chain fatty acids protein 7 [K10250; EC 2.3.1.199]
- ELOVL1 (126960653): elongation of very long chain fatty acids protein 1 [K10247; EC 2.3.1.199]
- ELOVL3 (126962765): elongation of very long chain fatty acids protein 3 [K10248; EC 2.3.1.199]

[Compounds on the reference map, across all species]
Palmitoyl-CoA; Arachidonate; Hexadecanoic acid; Stearoyl-CoA; Oleoyl-CoA; (9Z)-Octadecenoic acid; Oleoyl-[acyl-carrier protein]; Octadecanoic acid; Linoleate; Eicosanoyl-CoA; Linoleoyl-CoA; Arachidonyl-CoA; gamma-Linolenoyl-CoA; Dihomo-gamma-linolenate; 8,11,14-Eicosatrienoyl-CoA; Octadecanoyl-[acyl-carrier protein]; Hexadecanoyl-[acp]; Icosanoic acid; (6Z,9Z,12Z)-Octadecatrienoic acid; (9Z,12Z,15Z)-Octadecatrienoic acid; (5Z,8Z,11Z,14Z,17Z)-Icosapentaenoic acid; (4Z,7Z,10Z,13Z,16Z,19Z)-Docosahexaenoic acid; Docosanoic acid; Erucic acid; Tetracosanoic acid; (15Z)-Tetracosenoic acid; Linoleoyl-[acyl-carrier protein]; alpha-Linolenoyl-ACP; (9Z,12Z,15Z)-Octadecatrienoyl-CoA; (6Z,9Z,12Z,15Z)-Octadecatetraenoyl-CoA; (8Z,11Z,14Z,17Z)-Icosatetraenoyl-CoA; (5Z,8Z,11Z,14Z,17Z)-Icosapentaenoyl-CoA; (7Z,10Z,13Z,16Z,19Z)-Docosapentaenoyl-CoA; (9Z,12Z,15Z,18Z,21Z)-Tetracosapentaenoyl-CoA; (6Z,9Z,12Z,15Z,18Z,21Z)-Tetracosahexaenoyl-CoA; (4Z,7Z,10Z,13Z,16Z,19Z)-Docosahexaenoyl-CoA; (7Z,10Z,13Z,16Z)-Docosatetraenoyl-CoA; (9Z,12Z,15Z,18Z)-Tetracosatetraenoyl-CoA; (6Z,9Z,12Z,15Z,18Z)-Tetracosapentaenoyl-CoA; (4Z,7Z,10Z,13Z,16Z)-Docosapentaenoyl-CoA; (11Z,14Z,17Z)-Icosatrienoyl-CoA; (11Z,14Z)-Icosadienoyl-CoA; (7Z,10Z,13Z,16Z,19Z)-Docosapentaenoic acid; Icosatrienoic acid; Icosadienoic acid; Icosenoic acid; Adrenic acid; Docosanoyl-CoA; Tetracosanoyl-CoA; Icosenoyl-CoA; Docosenoyl-CoA; Tetracosenoyl-CoA; (13Z,16Z)-Docosadienoic acid; (13Z,16Z)-Docosadienoyl-CoA; Ximenoyl-CoA; Palmitoleoyl-CoA; Cerotoyl-CoA; Montanoyl-CoA; (6Z,9Z)-Octadecadienoyl-CoA; (8Z,11Z)-Icosadienoyl-CoA; (5Z,8Z,11Z)-Icosatrienoyl-CoA; (7Z,10Z,13Z)-Docosatrienoyl-CoA; Sapienoyl-CoA; cis-Vaccenoyl-CoA; Paullinoyl-CoA; (11Z,14Z,17Z,20Z,23Z)-Hexacosapentaenoyl-CoA; (13Z,16Z,19Z,22Z,25Z)-Octacosapentaenoyl-CoA; (8Z,11Z,14Z,17Z,20Z,23Z)-Hexacosahexaenoyl-CoA; (10Z,13Z,16Z,19Z,22Z,25Z)-Octacosahexaenoyl-CoA; (11Z,14Z,17Z,20Z)-Hexacosatetraenoyl-CoA; (13Z,16Z,19Z,22Z)-Octacosatetraenoyl-CoA; (8Z,11Z,14Z,17Z,20Z)-Hexacosapentaenoyl-CoA; (10Z,13Z,16Z,19Z,22Z)-Octacosapentaenoyl-CoA; (6Z,9Z)-Hexadecadienoyl-CoA

[Modules complete in this genome]
- Fatty acid elongation in endoplasmic reticulum (M00415)
- beta-Oxidation, peroxisome, VLCFA (M00861)
